Organism: Brassica rapa ssp. Pekinensis
Source: ChinesecabbageCyc enzyme list, placed on PMN pathways by enzyme name (computationally predicted pathway/genome database)

Reaction steps:
1. H+ + sulfate + ATP => adenosine 5'-phosphosulfate + diphosphate (EC 2.7.7.4)
   enzyme: sulfate adenylyltransferase, encoded by BRAA03G041050.3.5C, BRAA05G025010.3.5C, BRAA06G015850.3.5C, BRAA06G044980.3.5C, BRAA01G022180.3.5C, BRAA08G028620.3.5C
2. adenosine 5'-phosphosulfate + ATP => H+ + 3'-phosphoadenylyl-sulfate + ADP (EC 2.7.1.25)
   enzyme: adenylyl-sulfate kinase, encoded by BRAA09G009140.3.5C, BRAA09G010410.3.5C, BRAA03G043160.3.5C, BRAA03G062510.3.5C, BRAA05G043290.3.5C, BRAA01G000790.3.5C, BRAA06G030680.3.5C, BRAA08G022460.3.5C

Genes (14): BRAA03G041050.3.5C, BRAA05G025010.3.5C, BRAA06G015850.3.5C, BRAA06G044980.3.5C, BRAA01G022180.3.5C, BRAA08G028620.3.5C, BRAA09G009140.3.5C, BRAA09G010410.3.5C, BRAA03G043160.3.5C, BRAA03G062510.3.5C, BRAA05G043290.3.5C, BRAA01G000790.3.5C, BRAA06G030680.3.5C, BRAA08G022460.3.5C

Pathway name: sulfate activation for sulfonation

Identifier: PWY-5340
Synonyms: sulfation pathway
Pathway class: Sulfur Compound Metabolism; Metabolite Activation
Evidence in the reference record: experimental

Summary (from the reference record of this pathway):
General Background The sulfonation of biological compounds (sulfoconjugation) is a fundamental metabolic process, in which a sulfate group is added to an oxygen moiety to form a sulfate ester bond. The sulfonation of biomolecules occurs widely and results in a dramatic change in the physicochemical property of the sulfonated compounds. Sulfonated macromolecules such as a glycosaminoglycan, heparin or a glucosinolate are involved in many important processes, such as cell adhesion, hemostasis, the viscoelastic properties of connective tissue, and plant defense mechanisms. The sulfonation of tyrosine residues has been established as a post-translational modification for many secretory and membrane proteins (see MONOMER-12487) and sulfated versions of lipids such as sphingolipids and galactoglycerolipids are found in the brain, peripheral nerves, and reproductive tissues of mammals. In addition, sulfoconjugation is important in the biotransformation of many low molecular weight compounds such as neurotransmitters and hormones, including catecholamines, iodothyronines, and steroids, and in the production of plant secondary metabolites, such as glucosinolates. Another role for sulfonation is the detoxification and removal of drugs and xenobiotics compounds [PMID 9668121]. About This Pathway In the course of sulfonation, inorganic sulfate must be activated prior to being transferred to an acceptor molecule [PMID 13851709]. In many organisms, including plants and mammals, 3'-phosphoadenylyl-sulfate (PAPS) is used as the universal sulfonate donor for all sulfotransferase reactions [PMID 13575436, 6107250]. The activation of inorganic sulfate to form PAPS is achieved by the concerted action of two enzymes. The first step is catalyzed by CPLX0-7428 (also known as ATP-sulfurylase) and involves the reaction of inorganic sulfate with ATP to form adenosine 5'-phosphosulfate (APS) and inorganic pyrophosphate (PPi). This enzyme has an unfavorable equilibrium (Keq ~ 10^-7 M) in the direction of APS formation, and it has been postulated that the reaction is driven by the hydrolysis of PPi by a ubiquitous inorganic pyrophosphatase [PMID 2821345]. In Escherichia coli K12 it was found that the enzymes couples the formation of APS to hydrolysis of GTP [PMID 8117661]. The second step is catalyzed by CPLX0-7428 and involves the reaction of APS with ATP to form PAPS and ADP. It should be mentioned that in plants most of the APS is used for biosynthesis of L-cysteine and L-methionine via the further reduction of APS to sulfide (see sulfate reduction II (assimilatory)). In mammals, however, all of the APS is converted to PAPS and used for sulfonation. In bacteria, fungi, yeast and plants the two enzymes are found as separate polypeptide chains. In mammals the enzymes are physically linked on a single bifunctional protein [PMID 8180221]. For an extensive list of sulfonation reactions using 3'-phosphoadenylyl-sulfate, please look at that compound's page.
